Cell wall organisation > sporopollenin > exine wall formation > exine patterning factor (DEX1)
Coffea canephora, MapMan bin assignment (PLAZA 5.0)

Identifier: 21.8.3.1
Parent bin: Cell wall organisation > sporopollenin > exine wall formation

Genes assigned to this bin (1):
- Cc06_g01690
